Membrane Lipid Metabolism in Desulfonauticus submarinus DSM 15269
Subsystem of EMBL GEMs Desulfonauticus submarinus DSM 15269, a genome-scale metabolic model of Desulfonauticus submarinus DSM 15269. It holds 31 reactions and 8 genes.
The model file names no subsystems; reactions are grouped by the subsystem or pathway that their identifiers have in BiGG, VMH, KEGG or MetaCyc, so a group may be only a fragment of its pathway.

reaction | equation | compartment | EC | gene rule | PMID
Acyl-CoA dehydrogenase (butanoyl-CoA) | Butanoyl-CoA + FAD ⇌ Crotonoyl-CoA + FADH2 | cytosol | 1.3.99.3 | - | -
3-hydroxyacyl-CoA dehydratase (3-hydroxybutanoyl-CoA) | (S)-3-Hydroxybutanoyl-CoA ⇌ Crotonoyl-CoA + H2O | cytosol | 4.2.1.55 | - | -
Acyl-CoA dehydrogenase (tetradecanoyl-CoA) | FAD + Tetradecanoyl-CoA (n-C14:0CoA) ⇌ FADH2 + Trans-Tetradec-2-enoyl-CoA | cytosol | 1.3.99.3 | - | -
3-cis-2-trans-enoyl-CoA isomerase | Tetradecenoyl-CoA (n-C14:1CoA) ⇌ Trans-Tetradec-2-enoyl-CoA | cytosol | 5.3.3.8 | WP_092064532.1 | -
Acyl-CoA dehydrogenase (octadecanoyl-CoA) | FAD + Stearoyl-CoA (n-C18:0CoA) ⇌ FADH2 + Trans-Octadec-2-enoyl-CoA | cytosol | - | - | -
3-cis-2-trans-enoyl-CoA isomerase | Octadecenoyl-CoA (n-C18:1CoA) ⇌ Trans-Octadec-2-enoyl-CoA | cytosol | 5.3.3.8 | WP_092064532.1 | -
3-hydroxyacyl-CoA dehydratase (3-hydroxyoctadecanoyl-CoA) | (S)-3-Hydroxyoctadecanoyl-CoA ⇌ H2O + Trans-Octadec-2-enoyl-CoA | cytosol | 4.2.1.134 | - | -
3-cis-2-trans-enoyl-CoA isomerase | Hexadecenoyl-CoA (n-C16:1CoA) ⇌ Trans-Hexadec-2-enoyl-CoA | cytosol | 5.3.3.8 | WP_092064532.1 | -
Acyl-CoA dehydrogenase (hexadecanoyl-CoA) | FAD + Palmitoyl-CoA (n-C16:0CoA) ⇌ FADH2 + Trans-Hexadec-2-enoyl-CoA | cytosol | 1.3.99.3 | - | -
3-hydroxyacyl-CoA dehydrogenase (acetoacetyl-CoA) | (S)-3-Hydroxybutanoyl-CoA + NAD+ → Acetoacetyl-CoA + H+ + NADH | cytosol | 1.1.1.35 | WP_092064532.1 | -
Acetyl-CoA C-acetyltransferase | 2 Acetyl-CoA ⇌ Acetoacetyl-CoA + CoA | cytosol | 2.3.1.9 | - | -
3-hydroxyacyl-CoA dehydrogenase (3-oxooctadecanoyl-CoA) | (S)-3-Hydroxyoctadecanoyl-CoA + NAD+ → 3-Oxooctadecanoyl-CoA + H+ + NADH | cytosol | 1.1.1.35 | WP_092064532.1 | -
Acetyl-CoA acyltransferase (hexadecanoyl-CoA), (r) | 3-Oxooctadecanoyl-CoA + CoA ⇌ Acetyl-CoA + Palmitoyl-CoA (n-C16:0CoA) | cytosol | - | - | -
Acetyl-CoA carboxylase | Acetyl-CoA + ATP + Bicarbonate → ADP + H+ + Malonyl-CoA + Phosphate | cytosol | 6.4.1.2 | - | -
Malonyl-CoA-ACP transacylase | Acyl carrier protein + Malonyl-CoA ⇌ CoA + Malonyl-[acyl-carrier protein] | cytosol | 2.3.1.86 | WP_092062111.1 or (WP_092062111.1 and WP_092066078.1) | -
Beta-ketoacyl-ACP synthase | Acetyl-ACP + H+ + Malonyl-[acyl-carrier protein] → Acyl carrier protein + Acetoacetyl-ACP + CO2 | cytosol | 2.3.1.86 | WP_092066076.1 or WP_092066082.1 or WP_092066269.1 or WP_092066275.1 or WP_092066287.1 | -
Acetyl-CoA ACP transacylase | Acyl carrier protein + Acetyl-CoA ⇌ Acetyl-ACP + CoA | cytosol | 2.3.1.86 | WP_092066076.1 or WP_092066082.1 or WP_092066269.1 or WP_092066287.1 or (WP_092066078.1 and WP_092066082.1) | -
Beta-ketoacyl-ACP synthase (2) | Acetyl-CoA + H+ + Malonyl-[acyl-carrier protein] → Acetoacetyl-ACP + CO2 + CoA | cytosol | 2.3.1.180 | WP_092066076.1 or WP_092066082.1 or WP_092066287.1 | -
Malonyl-ACP decarboxylase | H+ + Malonyl-[acyl-carrier protein] → Acetyl-ACP + CO2 | cytosol | 4.1.1.87 | WP_092066076.1 or WP_092066082.1 or WP_092066269.1 or WP_092066287.1 | -
3-hydroxyacyl-CoA dehydrogenase (3-oxohexanoyl-CoA) | 3-Oxohexanoyl-CoA + H+ + NADH ⇌ (S)-3-Hydroxyhexanoyl-CoA + NAD+ | cytosol | 1.1.1.35 | - | -
3-hydroxyacyl-CoA dehydrogenase (3-oxohexanoyl-CoA) | (S)-3-Hydroxyhexanoyl-CoA + NAD+ → 3-Oxohexanoyl-CoA + H+ + NADH | cytosol | 1.1.1.35 | WP_092064532.1 | -
3-hydroxyacyl-CoA dehydrogenase (3-oxooctanoyl-CoA) | 3-Oxooctanoyl-CoA + H+ + NADH ⇌ (S)-3-Hydroxyoctanoyl-CoA + NAD+ | cytosol | 1.1.1.35 | - | -
3-hydroxyacyl-CoA dehydrogenase (3-oxooctanoyl-CoA) | (S)-3-Hydroxyoctanoyl-CoA + NAD+ → 3-Oxooctanoyl-CoA + H+ + NADH | cytosol | 1.1.1.35 | WP_092064532.1 | -
3-hydroxyacyl-CoA dehydrogenase (3-oxodecanoyl-CoA) | 3-Oxodecanoyl-CoA + H+ + NADH ⇌ (S)-3-Hydroxydecanoyl-CoA + NAD+ | cytosol | 1.1.1.35 | - | -
3-hydroxyacyl-CoA dehydrogenase (3-oxodecanoyl-CoA) | (S)-3-Hydroxydecanoyl-CoA + NAD+ → 3-Oxodecanoyl-CoA + H+ + NADH | cytosol | 1.1.1.35 | WP_092064532.1 | -
3-hydroxyacyl-CoA dehydrogenase (3-oxododecanoyl-CoA) | 3-Oxododecanoyl-CoA + H+ + NADH ⇌ (S)-3-Hydroxydodecanoyl-CoA + NAD+ | cytosol | 1.1.1.35 | - | -
3-hydroxyacyl-CoA dehydrogenase (3-oxododecanoyl-CoA) | (S)-3-Hydroxydodecanoyl-CoA + NAD+ → 3-Oxododecanoyl-CoA + H+ + NADH | cytosol | 1.1.1.35 | WP_092064532.1 | -
3-hydroxyacyl-CoA dehydrogenase (3-oxotetradecanoyl-CoA) | 3-Oxotetradecanoyl-CoA + H+ + NADH ⇌ (S)-3-Hydroxytetradecanoyl-CoA + NAD+ | cytosol | 1.1.1.35 | - | -
3-hydroxyacyl-CoA dehydrogenase (3-oxotetradecanoyl-CoA) | (S)-3-Hydroxytetradecanoyl-CoA + NAD+ → 3-Oxotetradecanoyl-CoA + H+ + NADH | cytosol | 1.1.1.35 | WP_092064532.1 | -
3-hydroxyacyl-CoA dehydrogenase (3-oxohexadecanoyl-CoA) | 3-Oxohexadecanoyl-CoA + H+ + NADH ⇌ (S)-3-Hydroxyhexadecanoyl-CoA + NAD+ | cytosol | 1.1.1.35 | - | -
3-hydroxyacyl-CoA dehydrogenase (3-oxohexadecanoyl-CoA) | (S)-3-Hydroxyhexadecanoyl-CoA + NAD+ → 3-Oxohexadecanoyl-CoA + H+ + NADH | cytosol | 1.1.1.35 | WP_092064532.1 | -